One subsystem of EMBL GEMs Ornithinibacillus halophilus IBRC M 10683, a genome-scale metabolic model of Ornithinibacillus halophilus IBRC M 10683: 3 reactions and 4 genes.
The model file names no subsystems; reactions are grouped by the subsystem or pathway that their identifiers have in BiGG, VMH, KEGG or MetaCyc, so a group may be only a fragment of its pathway.

- ATP + CoA + Hexadecanoate (n-C16:0) => AMP + Palmitoyl-CoA (n-C16:0CoA) + Diphosphate in the cytosol. Fatty acid  CoA ligase  hexadecanoate (EC 6.2.1.3), encoded by WP_072890327.1 or WP_072891806.1 or WP_072891812.1 or WP_072891906.1.
- ATP + CoA + Hexadecenoate (n-C16:1) => AMP + Hexadecenoyl-CoA (n-C16:1CoA) + Diphosphate in the cytosol. Fatty acid  CoA ligase  hexadecenoate, encoded by WP_072890327.1 or WP_072891806.1 or WP_072891906.1.
- ATP + CoA + Octadecenoate (n-C18:1) => AMP + Octadecenoyl-CoA (n-C18:1CoA) + Diphosphate in the cytosol. Fatty acid  CoA ligase  octadecenoate, encoded by WP_072890327.1 or WP_072891806.1 or WP_072891906.1.

Subsystem: Fatty acid activation